Amino sugar and nucleotide sugar metabolism - Alterisphingorhabdus coralli
KEGG pathway acoa00520
Organism: Alterisphingorhabdus coralli (Prokaryotes > Bacteria > Alphaproteobacteria > Alterisphingorhabdus)
The steps and any description are KEGG's general ones. This genome's genes are matched to them by orthology.
Only part of this genome's gene assignments is listed here.
Class: Metabolism > Glycan biosynthesis and metabolism

[UDP-MurNAc biosynthesis, Fru-6P => UDP-MurNAc (module M00995, complete in this genome)]
1) D-Fructose 6-phosphate => D-Glucosamine 6-phosphate. L-Glutamine + D-Fructose 6-phosphate <=> L-Glutamate + D-Glucosamine 6-phosphate (R00768, EC 2.6.1.16). Catalysed by glutamine---fructose-6-phosphate transaminase (isomerizing): glmS (RB602_10215).
2) D-Glucosamine 6-phosphate <=> alpha-D-Glucosamine 1-phosphate. alpha-D-Glucosamine 1-phosphate <=> D-Glucosamine 6-phosphate (R02060, EC 5.4.2.10). Catalysed by phosphoglucosamine mutase: glmM (RB602_07370).
3) alpha-D-Glucosamine 1-phosphate => N-Acetyl-alpha-D-glucosamine 1-phosphate. Acetyl-CoA + alpha-D-Glucosamine 1-phosphate <=> CoA + N-Acetyl-alpha-D-glucosamine 1-phosphate (R05332, EC 2.3.1.157). Catalysed by bifunctional UDP-N-acetylglucosamine pyrophosphorylase / glucosamine-1-phosphate N-acetyltransferase: glmU (RB602_10220).
4) N-Acetyl-alpha-D-glucosamine 1-phosphate => UDP-N-acetyl-alpha-D-glucosamine. UTP + N-Acetyl-alpha-D-glucosamine 1-phosphate <=> Diphosphate + UDP-N-acetyl-alpha-D-glucosamine (R00416, EC 2.7.7.23). Catalysed by bifunctional UDP-N-acetylglucosamine pyrophosphorylase / glucosamine-1-phosphate N-acetyltransferase: glmU.
5) UDP-N-acetyl-alpha-D-glucosamine => UDP-N-acetyl-3-(1-carboxyvinyl)-D-glucosamine. Phosphoenolpyruvate + UDP-N-acetyl-alpha-D-glucosamine <=> UDP-N-acetyl-3-(1-carboxyvinyl)-D-glucosamine + Orthophosphate (R00660, EC 2.5.1.7). Catalysed by UDP-N-acetylglucosamine 1-carboxyvinyltransferase: murA (RB602_14785).
6) UDP-N-acetyl-3-(1-carboxyvinyl)-D-glucosamine => UDP-N-acetylmuramate. UDP-N-acetylmuramate + NAD+ <=> UDP-N-acetyl-3-(1-carboxyvinyl)-D-glucosamine + NADH + H+ (R03191, EC 1.3.1.98). Catalysed by UDP-N-acetylmuramate dehydrogenase: murB (RB602_05420). Alternatively: UDP-N-acetylmuramate + NADP+ <=> UDP-N-acetyl-3-(1-carboxyvinyl)-D-glucosamine + NADPH + H+ (R03192, EC 1.3.1.98). Catalysed by UDP-N-acetylmuramate dehydrogenase: murB.

[UDP-Gal biosynthesis, Gal => UDP-Gal (module M00554, complete in this genome)]
1) alpha-D-Galactose => alpha-D-Galactose 1-phosphate. ATP + alpha-D-Galactose <=> ADP + alpha-D-Galactose 1-phosphate (R01092, EC 2.7.1.6). Catalysed by galactokinase: galK (RB602_08405).
2) alpha-D-Galactose 1-phosphate <=> UDP-alpha-D-galactose. UDP-glucose + alpha-D-Galactose 1-phosphate <=> D-Glucose 1-phosphate + UDP-alpha-D-galactose (R00955, EC 2.7.7.12). Catalysed by UDPglucose--hexose-1-phosphate uridylyltransferase: galT (RB602_08410).

[Further reactions]
D-Glucose 1-phosphate <=> UDP-glucose. UTP + D-Glucose 1-phosphate <=> Diphosphate + UDP-glucose (R00289, EC 2.7.7.9). Catalysed by UTP--glucose-1-phosphate uridylyltransferase: galU (RB602_13720).
UDP-glucose <=> UDP-alpha-D-galactose (R00291, EC 5.1.3.2). Catalysed by UDP-glucose 4-epimerase: galE (RB602_03390).
UDP-N-acetyl-alpha-D-glucosamine <=> UDP-N-acetyl-D-mannosamine (R00420, EC 5.1.3.14). Catalysed by UDP-N-acetylglucosamine 2-epimerase (non-hydrolysing): wecB (RB602_13345).
Chitobiose => N-Acetyl-D-glucosamine. Chitobiose + H2O <=> 2 N-Acetyl-D-glucosamine (R00022, EC 3.2.1.52). Catalysed by beta-N-acetylhexosaminidase: nagZ (RB602_12220).
alpha-D-Glucose 6-phosphate <=> beta-D-Fructose 6-phosphate (R02740, EC 5.3.1.9). Catalysed by glucose-6-phosphate isomerase: pgi (RB602_08975).
alpha-D-Glucose 6-phosphate <=> D-Fructose 6-phosphate (R13199, EC 5.3.1.9). Catalysed by glucose-6-phosphate isomerase: pgi.
D-Glucose 1-phosphate => dTDP-glucose. dTTP + D-Glucose 1-phosphate <=> Diphosphate + dTDP-glucose (R02328, EC 2.7.7.24). Catalysed by glucose-1-phosphate thymidylyltransferase: rfbA (RB602_13255).

[Modules complete in this genome]
UDP-Gal biosynthesis, Gal => UDP-Gal (M00554)
UDP-GlcNAc biosynthesis, prokaryotes, Fru-6P => UDP-GlcNAc (M00909)
UDP-MurNAc biosynthesis, Fru-6P => UDP-MurNAc (M00995)
